Purine salvage in Tuwongella immobilis

Genome GCF_901538355.1 (Planctomycetota); 3 of 5 orthologous groups present.

- XapA, Purine nucleoside phosphorylase (COG0005; EC 2.4.2.1): GMBLW1_RS09415 (WP_162657658.1, 273 aa), GMBLW1_RS17730 (WP_162659269.1, 263 aa)
  (1) a purine D-ribonucleoside + phosphate = a purine nucleobase + alpha-D-ribose 1-phosphate. (2) a purine 2'-deoxy-D-ribonucleoside + phosphate = a purine nucleobase + 2-deoxy-alpha-D-ribose 1-phosphate
- Apt, Adenine/guanine phosphoribosyltransferases (COG0503; EC 2.4.2.7): GMBLW1_RS01690 (WP_162656082.1, 170 aa)
  AMP + diphosphate = 5-phospho-alpha-D-ribose 1-diphosphate + adenine
- HptA, Hypoxanthine-guanine phosphoribosyltransferase (COG0634; EC 2.4.2.8): GMBLW1_RS08010 (WP_162657401.1, 173 aa)
  IMP + diphosphate = hypoxanthine + 5-phospho-alpha-D-ribose 1-diphosphate
Not found in this genome: DeoD (COG0813), Hpt1 (COG2236)
